Organism: Zea mays CML247
Source: MaizeGDB_E2P2_CML247 E2P2 pathway table (computationally predicted pathway/genome database)

Reaction steps:
1. S-adenosyl-L-methionine + H+ => S-adenosyl 3-(methylsulfanyl)propylamine + CO2 (EC 4.1.1.50)
   enzyme: adenosylmethionine decarboxylase, encoded by Zm00023ab080420, Zm00023ab189620, Zm00023ab322980, Zm00023ab323020, Zm00023ab341800, Zm00023ab438450
2. spermidine + S-adenosyl 3-(methylsulfanyl)propylamine => H+ + spermine + S-methyl-5'-thioadenosine (EC 2.5.1.22)
   enzyme: spermine synthase, encoded by Zm00023ab209820, Zm00023ab236740, Zm00023ab393950

Genes (9): Zm00023ab080420, Zm00023ab189620, Zm00023ab322980, Zm00023ab323020, Zm00023ab341800, Zm00023ab438450, Zm00023ab209820, Zm00023ab236740, Zm00023ab393950

This is the pathway spermine biosynthesis

Identifier: ARGSPECAT-PWY
Pathway class: Amide, Amidine, Amine, and Polyamine Biosynthesis
Linked pathways: spermine -> β-alanine biosynthesis; S-adenosyl-L-methionine -> S-adenosyl-L-methionine biosynthesis; spermidine -> spermidine biosynthesis I
Evidence in the reference record: experimental
References: PMID 3157043, 9573363

Summary (from the reference record of this pathway):
General Information: The polyamines (the most common of which are putrescine, spermidine and spermine) are a group of positively charged organic polycations that are involved in many biological processes, including binding to nucleic acids, stabilizing membranes, and stimulating several enzymes. In plants, polyamines have been involved in senescence and morphogenesis [PMID 11537482]. Their specific molecular functions in vivo are however not yet fully understood. putrescine and spermidine are found in all life forms, and spermine is found mostly in eukaryotes. spermine is formed by the addition of a propylamine moiety to spermidine, catalyzed by an aminopropyltransferase termed spermine synthase. The propylamine group is transferred from S-adenosyl 3-(methylthio)propylamine, which is produced by the action of the pyruvoyl-containing enzyme adenosylmethionine decarboxylase. The other product of the aminopropyltransferase reaction is S-methyl-5'-thioadenosine (MTA), which is recycled back to L-methionine.
